MapMan bin: Cytoskeleton organisation > microfilament network
Species: Eucalyptus grandis
Database: MapMan bin assignment (PLAZA 5.0)
Identifier: 20.2
Parent bin: Cytoskeleton organisation
Child terms with annotated genes: Cytoskeleton organisation > microfilament network > actin filament protein (9); Cytoskeleton organisation > microfilament network > actin polymerisation (79); Cytoskeleton organisation > microfilament network > actin organisation (5); Cytoskeleton organisation > microfilament network > myosin microfilament-based motor protein activities (23); Cytoskeleton organisation > microfilament network > actin-membrane compartment interaction (9)

Cytoskeleton organisation > microfilament network > actin filament protein (9):
LOC104414783, LOC104418149, LOC104418150, LOC104419941, LOC104420889, LOC104425496, LOC104442305, LOC104444177, LOC104454294

Cytoskeleton organisation > microfilament network > actin polymerisation (79):
- Eucgr.B01924
- Eucgr.E00761
- Eucgr.E00938
- Eucgr.E00951
- Eucgr.H00135
- Eucgr.I02126
- Eucgr.J02930
- Eucgr.K01802
- Eucgr.K01803
- Eucgr.L01578
- Eucgr.L01612
- Eucgr.L01822
- Eucgr.L02413
- LOC104414115 (actin-related protein 3)
- LOC104414319 (actin-related protein 2/3 complex subunit 4)
- LOC104414355 (actin-related protein 2/3 complex subunit 5A)
- LOC104414505 (actin-depolymerizing factor)
- LOC104415600 (F-actin-capping protein subunit alpha)
- LOC104416283 (formin-like protein 1)
- LOC104418362 (protein BRICK 1)
- LOC104418363 (protein BRICK 1)
- LOC104418448 (formin-like protein 6)
- LOC104418931 (actin-depolymerizing factor 5)
- LOC104420924 (actin-depolymerizing factor 2)
- LOC104422145 (actin-related protein 2/3 complex subunit 5A)
- LOC104422954 (profilin)
- LOC104423641 (actin-related protein 2/3 complex subunit 5A)
- LOC104424517 (protein ABIL2)
- LOC104424683 (fimbrin-5)
- LOC104425023 (actin-related protein 2/3 complex subunit 1B)
- LOC104425085 (protein SCAR2)
- LOC104425468 (villin-3)
- LOC104425680 (fimbrin-2)
- LOC104426576 (actin-depolymerizing factor)
- LOC104426974 (actin-depolymerizing factor 7)
- LOC104432291 (formin-like protein 11)
- LOC104432559 (protein PIR)
- LOC104432653 (villin-1)
- LOC104432936 (formin-like protein 8)
- LOC104433568 (formin-like protein 16)
- LOC104434351 (formin-like protein 20)
- LOC104435941 (villin-4)
- LOC104436268 (profilin)
- LOC104436438 (actin-depolymerizing factor 2)
- LOC104436548 (profilin-1)
- LOC104436736 (probable protein ABIL5)
- LOC104437132 (formin-like protein 6)
- LOC104438203 (profilin-2)
- LOC104438608 (actin-related protein 2/3 complex subunit 3)
- LOC104438628 (actin-related protein 2/3 complex subunit 5A)
- LOC104439914 (formin-like protein 3)
- LOC104440634 (protein NAP1)
- LOC104440900 (protein SCAR3)
- LOC104442088 (actin-depolymerizing factor)
- LOC104442140 (protein ABIL1)
- LOC104443288 (formin-like protein 14)
- LOC104443452 (actin-depolymerizing factor 8)
- LOC104443885 (protein ABIL3)
- LOC104443902 (uncharacterized LOC104443902)
- LOC104443914 (protein ABIL2)
- LOC104444018 (protein ABIL2)
- LOC104444042 (protein ABIL2)
- LOC104444082 (protein ABIL3)
- LOC104444083 (protein ABIL2)
- LOC104444433 (actin-related protein 2/3 complex subunit 5A)
- LOC104444960 (villin-2)
- LOC104445037 (uncharacterized LOC104445037)
- LOC104445845 (actin-related protein 2/3 complex subunit 2A)
- LOC104446007 (actin-related protein 2/3 complex subunit 5A)
- LOC104446114 (uncharacterized LOC104446114)
- LOC104446118 (protein ABIL3)
- LOC104446135 (uncharacterized LOC104446135)
- LOC104448169 (fimbrin-1)
- LOC104448355 (formin-like protein 5)
- LOC104449567 (probable F-actin-capping protein subunit beta)
- LOC104456189 (formin-like protein 1)
- LOC108956025 (uncharacterized LOC108956025)
- LOC108956583 (uncharacterized LOC108956583)
- LOC108956943 (formin-like protein 11)

Cytoskeleton organisation > microfilament network > actin organisation (5):
- LOC104433899 (stomatal closure-related actin-binding protein 1)
- LOC104425391 (stomatal closure-related actin-binding protein 3)
- LOC104418831 (cyclase-associated protein 1)
- LOC104421446 (stomatal closure-related actin-binding protein 1)
- LOC104419987 (WEB family protein At3g51220)

Cytoskeleton organisation > microfilament network > myosin microfilament-based motor protein activities (23):
Eucgr.B00072, Eucgr.C00483, Eucgr.D01375, Eucgr.G03419, LOC104414393, LOC104415385, LOC104422160, LOC104423003, LOC104432519, LOC104433122, LOC104434147, LOC104434828, LOC104436180, LOC104437640, LOC104437936, LOC104438064, LOC104438816, LOC104441438, LOC104450162, LOC104453689, LOC104454017, LOC104456572, LOC104457001

Cytoskeleton organisation > microfilament network > actin-membrane compartment interaction (9):
LOC104454477, LOC104426641, LOC104449189, LOC104420294, LOC104414765, LOC104426724, LOC104456962, Eucgr.L02805, LOC104434146
